C21-steroid hormone metabolism in Octodon degus

Class: Lipid metabolism. Proteins placed by automatic annotation (unreviewed entries).

Member: cholesterol monooxygenase (side-chain-cleaving) (EC 1.14.15.6). Genes: LOC101589633 (A0A6P3EZU2)
  6 reduced [adrenodoxin] + cholesterol + 3 O2 + 6 H(+) = 4-methylpentanal + pregnenolone + 6 oxidized [adrenodoxin] + 4 H2O [RHEA:35739]
  (20R,22R)-20,22-dihydroxycholesterol + 2 reduced [adrenodoxin] + O2 + 2 H(+) = 4-methylpentanal + pregnenolone + 2 oxidized [adrenodoxin] + 2 H2O [RHEA:34343]
  (22R)-hydroxycholesterol + 2 reduced [adrenodoxin] + O2 + 2 H(+) = (20R,22R)-20,22-dihydroxycholesterol + 2 oxidized [adrenodoxin] + H2O [RHEA:34339]
  2 reduced [adrenodoxin] + cholesterol + O2 + 2 H(+) = (22R)-hydroxycholesterol + 2 oxidized [adrenodoxin] + H2O [RHEA:34335]
